L-proline biosynthesis in Yoonia sediminilitoris

Class: Amino-acid biosynthesis. Proteins placed by automatic annotation (unreviewed entries).

Sub-pathway: L-glutamate 5-semialdehyde from L-glutamate
Step 1 of 2: glutamate 5-kinase (EC 2.7.2.11). Genes: proB (C8N45_10912, A0A2T6KCT6)
  L-glutamate + ATP = L-glutamyl 5-phosphate + ADP [RHEA:14877]
Step 2 of 2: glutamate-5-semialdehyde dehydrogenase (EC 1.2.1.41). Genes: proA (C8N45_10913, A0A2T6KCP1)
  L-glutamate 5-semialdehyde + phosphate + NADP(+) = L-glutamyl 5-phosphate + NADPH + H(+) [RHEA:19541]

Sub-pathway: L-proline from L-glutamate 5-semialdehyde
Step 1 of 1: pyrroline-5-carboxylate reductase (EC 1.5.1.2). Genes: proC (C8N45_11179, A0A2T6KB55)
  L-proline + NADP(+) = (S)-1-pyrroline-5-carboxylate + NADPH + 2 H(+) [RHEA:14109]
  L-proline + NAD(+) = (S)-1-pyrroline-5-carboxylate + NADH + 2 H(+) [RHEA:14105]
